MapMan bin: Protein modification > phosphorylation > TKL protein kinase superfamily > protein kinase (MAP3K-RAF)
Species: Sorghum bicolor
Database: MapMan bin assignment (PLAZA 5.0)
Identifier: 18.4.1.30
Parent bin: Protein modification > phosphorylation > TKL protein kinase superfamily

Genes assigned to this bin (49):
- LOC110429680 (serine/threonine-protein kinase STY8-like)
- LOC110429859 (serine/threonine-protein kinase HT1-like)
- LOC110430367 (serine/threonine-protein kinase HT1-like)
- LOC110432053 (serine/threonine-protein kinase HT1)
- LOC110434614 (probable LIM domain-containing serine/threonine-protein kinase DDB_G0286997)
- LOC110436366 (serine/threonine-protein kinase HT1)
- LOC8054509 (dual specificity protein kinase shkD)
- LOC8054939 (serine/threonine-protein kinase STY8)
- LOC8055459 (serine/threonine-protein kinase STY8)
- LOC8056509 (serine/threonine-protein kinase STY17)
- LOC8057429 (serine/threonine-protein kinase STY8)
- LOC8058412 (probable LIM domain-containing serine/threonine-protein kinase DDB_G0286997)
- LOC8059231 (serine/threonine-protein kinase EDR1)
- LOC8059428 (serine/threonine-protein kinase EDR1)
- LOC8059618 (serine/threonine-protein kinase CTR1)
- LOC8059856 (serine/threonine-protein kinase EDR1)
- LOC8060481 (serine/threonine-protein kinase HT1)
- LOC8060685 (probable serine/threonine-protein kinase roco5)
- LOC8061690 (serine/threonine-protein kinase CTR1)
- LOC8062182 (serine/threonine-protein kinase HT1)
- LOC8062186 (serine/threonine-protein kinase HT1)
- LOC8063337 (serine/threonine-protein kinase STY17)
- LOC8063940 (serine/threonine-protein kinase HT1)
- LOC8063951 (serine/threonine-protein kinase CTR1)
- LOC8064320 (serine/threonine-protein kinase STY8)
- LOC8065405 (serine/threonine-protein kinase ste20)
- LOC8065535 (serine/threonine-protein kinase EDR1)
- LOC8067686 (serine/threonine-protein kinase HT1)
- LOC8068004 (serine/threonine-protein kinase EDR1)
- LOC8068072 (RGS domain-containing serine/threonine-protein kinase A)
- LOC8068590 (serine/threonine-protein kinase EDR1)
- LOC8069730 (uncharacterized LOC8069730)
- LOC8070079 (serine/threonine-protein kinase A-Raf)
- LOC8070591 (serine/threonine-protein kinase HT1)
- LOC8072162 (serine/threonine-protein kinase HT1)
- LOC8072164 (serine/threonine-protein kinase HT1)
- LOC8072352 (serine/threonine-protein kinase HT1)
- LOC8075992 (uncharacterized LOC8075992)
- LOC8077192 (serine/threonine-protein kinase HT1)
- LOC8077281 (serine/threonine-protein kinase STY17)
- LOC8078311 (serine/threonine-protein kinase EDR1)
- LOC8079372 (serine/threonine-protein kinase STY8)
- LOC8080514 (probable serine/threonine-protein kinase DDB_G0267514)
- LOC8081008 (serine/threonine-protein kinase HT1)
- LOC8082097 (dual specificity protein kinase shkE)
- LOC8082987 (serine/threonine-protein kinase HT1)
- LOC8083799 (serine/threonine-protein kinase STY8)
- LOC8085227 (serine/threonine-protein kinase STY46)
- LOC8085533 (serine/threonine-protein kinase EDR1)
